Pathway: RNA polymerase - Brumicola nitratireducens
KEGG pathway gni03020
Organism: Brumicola nitratireducens (Prokaryotes > Bacteria > other Gammaproteobacteria > Brumicola)
Derived from the reference map by orthology, which does not show that the pathway is active here.
Class: Genetic Information Processing > Transcription

## Genes
- rpoB (GNIT_3044): DNA-directed RNA polymerase subunit beta [K03043; EC 2.7.7.6]
- rpoC (GNIT_3043): DNA-directed RNA polymerase subunit beta' [K03046; EC 2.7.7.6]
- rpoA (GNIT_0659): DNA-directed RNA polymerase alpha subunit [K03040; EC 2.7.7.6]
- rpoZ (GNIT_0212): DNA-directed RNA polymerase subunit omega [K03060; EC 2.7.7.6]
